# Mycolic acid biosynthesis - Streptococcus gallolyticus UCN34
KEGG pathway sga00074
Organism: Streptococcus gallolyticus UCN34 (Prokaryotes > Bacteria > Bacilli > Streptococcus)
The steps and any description are KEGG's general ones. This genome's genes are matched to them by orthology.
Class: Metabolism > Lipid metabolism

Reactions
Malonyl-CoA + Acyl-carrier protein => Malonyl-[acyl-carrier protein]. Malonyl-CoA + Acyl-carrier protein <=> CoA + Malonyl-[acyl-carrier protein] (R01626, EC 2.3.1.39). Catalysed by [acyl-carrier-protein] S-malonyltransferase: fabD (GALLO_0338).
Apo-[acyl-carrier protein] => Acyl-carrier protein. CoA + Apo-[acyl-carrier protein] <=> Adenosine 3',5'-bisphosphate + Acyl-carrier protein (R01625, EC 2.7.8.7). Catalysed by holo-[acyl-carrier protein] synthase: GALLO_1887.

Other genes on the map
GALLO_0024: putative acyl carrier protein [K02078]
acpA (GALLO_0336): acyl carrier protein [K02078]
